Poly-(R)-3-hydroxybutanoate biosynthesis in Priestia megaterium QM B1551

Class: Biopolymer metabolism. Proteins placed by automatic annotation (unreviewed entries).

Member. Genes: phaC (BMQ_1231, D5DZA0)
  (3R)-3-hydroxybutanoyl-CoA + [(3R)-hydroxybutanoate](n) = [(3R)-hydroxybutanoate](n+1) + CoA [RHEA:15405]
